A KEGG organism pathway
Organism: Drosophila virilis (Eukaryotes > Animals > Insects > Diptera)
Derived from the reference map by orthology, which does not show that the pathway is active here.

Genes
  116650891: probable peptidoglycan muropeptide transporter SLC46 [K14613]
  6635976: probable peptidoglycan muropeptide transporter SLC46 [K14613]
  6635978: probable peptidoglycan muropeptide transporter SLC46 [K14613]
  Mthfs (6626038): 5-formyltetrahydrofolate cyclo-ligase [K01934; EC 6.3.3.2]
  pug (6629959): C-1-tetrahydrofolate synthase, cytoplasmic isoform X1 [K00288; EC 1.5.1.5, 3.5.4.9, 6.3.4.3]
  MRP (6635764): multidrug resistance-associated protein 1 isoform X13 [K05665; EC 7.6.2.3]
  E23 (6628054): uncharacterized protein E23 isoform X1 [K05681]
  Dhfr (6633144): dihydrofolate reductase [K00287; EC 1.5.1.3]
  Shmt (6636045): serine hydroxymethyltransferase [K00600; EC 2.1.2.1]
  Ts (6634123): thymidylate synthase [K00560; EC 2.1.1.45]
  Mrp4 (138910831): probable multidrug resistance-associated protein lethal(2)03659 [K05673]
  6628471: probable multidrug resistance-associated protein lethal(2)03659 [K05673]
  6628903: probable multidrug resistance-associated protein lethal(2)03659 [K05673]
  6629528: ATP-binding cassette sub-family C member 4 [K05673]
  Mrp5 (6632501): probable multidrug resistance-associated protein lethal(2)03659 [K05673]
  6632573: probable multidrug resistance-associated protein lethal(2)03659 [K05673]
  rdog (6634957): ATP-binding cassette sub-family C member 4 [K05673]
  6634958: probable multidrug resistance-associated protein lethal(2)03659 [K05673]
  6635984: LOW QUALITY PROTEIN: probable multidrug resistance-associated protein lethal(2)03659 [K05673]
  Bhmt (6627938): uncharacterized protein Bhmt [K00547; EC 2.1.1.10]
  6627939: homocysteine S-methyltransferase [K00547; EC 2.1.1.10]

The pathway described above: Folate transport and metabolism - Drosophila virilis
KEGG pathway dvi04981
Class: Organismal Systems > Digestive system
